Coenzyme F0 biosynthesis in Lentzea guizhouensis

Class: Cofactor biosynthesis. Proteins placed by automatic annotation (unreviewed entries).

Member: 5-amino-6-(D-ribitylamino)uracil--L-tyrosine 4-hydroxyphenyl transferase (EC 2.5.1.147); 7,8-didemethyl-8-hydroxy-5-deazariboflavin synthase (EC 4.3.1.32). Genes: fbiC (BBK82_18465, A0A1B2HJ45)
  5-amino-6-(D-ribitylamino)uracil + L-tyrosine + S-adenosyl-L-methionine = 5-amino-5-(4-hydroxybenzyl)-6-(D-ribitylimino)-5,6-dihydrouracil + 2-iminoacetate + 5'-deoxyadenosine + L-methionine + H(+) [RHEA:55200]
  5-amino-5-(4-hydroxybenzyl)-6-(D-ribitylimino)-5,6-dihydrouracil + S-adenosyl-L-methionine = 7,8-didemethyl-8-hydroxy-5-deazariboflavin + 5'-deoxyadenosine + L-methionine + NH4(+) + H(+) [RHEA:55204]
